Organism: Oropetium thomaeum
Source: MapMan bin assignment (PLAZA 5.0)

Genes assigned to this bin (5):
Ot_Chr1_g18903, Ot_Chr1_gn30687, Ot_Chr2_g17572, Ot_Chr4_g00192, Ot_Chr4_gn35037

MapMan bin: Protein modification > phosphorylation > protein serine/threonine phosphatase superfamily > PPP Fe-Zn-dependent phosphatase families > PP2A-class  phosphatase complexes > catalytic component C
Identifier: 18.4.25.1.2.5
Parent bin: Protein modification > phosphorylation > protein serine/threonine phosphatase superfamily > PPP Fe-Zn-dependent phosphatase families > PP2A-class  phosphatase complexes
